Coenzyme A biosynthesis in Pedococcus cremeus

Class: Cofactor biosynthesis. Proteins placed by automatic annotation (unreviewed entries).

Sub-pathway: CoA from (R)-pantothenate
Step 1 of 5: pantothenate kinase (EC 2.7.1.33). Genes: coaA (SAMN05216199_4080, A0A1H9XMM2)
  (R)-pantothenate + ATP = (R)-4'-phosphopantothenate + ADP + H(+) [RHEA:16373]
Step 3 of 5: phosphopantothenoylcysteine decarboxylase (EC 4.1.1.36); phosphopantothenate--cysteine ligase (CTP) (EC 6.3.2.5). Genes: coaBC (SAMN05216199_3385, A0A1H9X2Y2)
  N-[(R)-4-phosphopantothenoyl]-L-cysteine + H(+) = (R)-4'-phosphopantetheine + CO2 [RHEA:16793]
  (R)-4'-phosphopantothenate + L-cysteine + CTP = N-[(R)-4-phosphopantothenoyl]-L-cysteine + CMP + diphosphate + H(+) [RHEA:19397]
Step 4 of 5: pantetheine-phosphate adenylyltransferase (EC 2.7.7.3). Genes: coaD (SAMN05216199_0873, A0A1H9R8E0)
  (R)-4'-phosphopantetheine + ATP + H(+) = 3'-dephospho-CoA + diphosphate [RHEA:19801]
Step 5 of 5: dephospho-CoA kinase (EC 2.7.1.24). Genes: coaE (SAMN05216199_3305, A0A1H9X0V9)
  3'-dephospho-CoA + ATP = ADP + CoA + H(+) [RHEA:18245]
